A KEGG organism pathway
Organism: Clavibacter michiganensis subsp. michiganensis (Prokaryotes > Bacteria > Actinomycetota > Clavibacter)
Projected from a reference pathway through KEGG orthologs, so not all of it need apply to this organism.

## Reaction sequence 1 (genes listed for only part of it)
(1) Palmitoyl-CoA => trans-Hexadec-2-enoyl-CoA. Palmitoyl-CoA + FAD <=> trans-Hexadec-2-enoyl-CoA + FADH2 (R01279, EC 1.3.3.6). Catalysed by acyl-CoA oxidase: CMM_0813.
(2) trans-Hexadec-2-enoyl-CoA <=> (S)-3-Hydroxyhexadecanoyl-CoA. Reaction R04738. No gene is listed for this step.
(3) (S)-3-Hydroxyhexadecanoyl-CoA <=> 3-Oxopalmitoyl-CoA. Reaction R04737. No gene is listed for this step.
(4) 3-Oxopalmitoyl-CoA <=> Tetradecanoyl-CoA + Acetyl-CoA. Tetradecanoyl-CoA + Acetyl-CoA <=> CoA + 3-Oxopalmitoyl-CoA (R03991, EC 2.3.1.16). Catalysed by acetyl-CoA acyltransferase: fadA (CMM_1662).
(5) Tetradecanoyl-CoA => trans-Tetradec-2-enoyl-CoA. Tetradecanoyl-CoA + FAD <=> trans-Tetradec-2-enoyl-CoA + FADH2 (R03990, EC 1.3.3.6). Catalysed by acyl-CoA oxidase: CMM_0813.
(6) trans-Tetradec-2-enoyl-CoA <=> (S)-3-Hydroxytetradecanoyl-CoA. Reaction R04740. No gene is listed for this step.
(7) (S)-3-Hydroxytetradecanoyl-CoA <=> 3-Oxotetradecanoyl-CoA. Reaction R04739. No gene is listed for this step.
(8) 3-Oxotetradecanoyl-CoA <=> Lauroyl-CoA + Acetyl-CoA. Lauroyl-CoA + Acetyl-CoA <=> CoA + 3-Oxotetradecanoyl-CoA (R03858, EC 2.3.1.16). Catalysed by acetyl-CoA acyltransferase: fadA.
(9) Lauroyl-CoA => 2-trans-Dodecenoyl-CoA. Lauroyl-CoA + FAD <=> 2-trans-Dodecenoyl-CoA + FADH2 (R03857, EC 1.3.3.6). Catalysed by acyl-CoA oxidase: CMM_0813.
(10) 2-trans-Dodecenoyl-CoA <=> (S)-3-Hydroxydodecanoyl-CoA. Reaction R04170. No gene is listed for this step.
(11) (S)-3-Hydroxydodecanoyl-CoA <=> 3-Oxododecanoyl-CoA. Reaction R04741. No gene is listed for this step.
(12) 3-Oxododecanoyl-CoA <=> Decanoyl-CoA + Acetyl-CoA. Decanoyl-CoA + Acetyl-CoA <=> CoA + 3-Oxododecanoyl-CoA (R04742, EC 2.3.1.16). Catalysed by acetyl-CoA acyltransferase: fadA.
(13) Decanoyl-CoA => trans-Dec-2-enoyl-CoA. Decanoyl-CoA + FAD <=> trans-Dec-2-enoyl-CoA + FADH2 (R04754, EC 1.3.3.6). Catalysed by acyl-CoA oxidase: CMM_0813.
(14) trans-Dec-2-enoyl-CoA <=> (S)-Hydroxydecanoyl-CoA. Reaction R04744. No gene is listed for this step.
(15) (S)-Hydroxydecanoyl-CoA <=> 3-Oxodecanoyl-CoA. Reaction R04743. No gene is listed for this step.
(16) 3-Oxodecanoyl-CoA <=> Octanoyl-CoA + Acetyl-CoA. Octanoyl-CoA + Acetyl-CoA <=> CoA + 3-Oxodecanoyl-CoA (R03778, EC 2.3.1.16). Catalysed by acetyl-CoA acyltransferase: fadA.
(17) Octanoyl-CoA => trans-Oct-2-enoyl-CoA. Octanoyl-CoA + FAD <=> trans-Oct-2-enoyl-CoA + FADH2 (R03777, EC 1.3.3.6). Catalysed by acyl-CoA oxidase: CMM_0813.
(18) trans-Oct-2-enoyl-CoA <=> (S)-3-Hydroxyoctanoyl-CoA. Reaction R04746. No gene is listed for this step.
(19) (S)-3-Hydroxyoctanoyl-CoA <=> 3-Oxooctanoyl-CoA. Reaction R04745. No gene is listed for this step.
(20) 3-Oxooctanoyl-CoA <=> Hexanoyl-CoA + Acetyl-CoA. Hexanoyl-CoA + Acetyl-CoA <=> CoA + 3-Oxooctanoyl-CoA (R04747, EC 2.3.1.16). Catalysed by acetyl-CoA acyltransferase: fadA.
(21) Hexanoyl-CoA => trans-Hex-2-enoyl-CoA. Hexanoyl-CoA + FAD <=> trans-Hex-2-enoyl-CoA + FADH2 (R04751, EC 1.3.3.6). Catalysed by acyl-CoA oxidase: CMM_0813.
(22) trans-Hex-2-enoyl-CoA <=> (S)-Hydroxyhexanoyl-CoA. Reaction R04749. No gene is listed for this step.
(23) (S)-Hydroxyhexanoyl-CoA <=> 3-Oxohexanoyl-CoA. Reaction R04748. No gene is listed for this step.
(24) 3-Oxohexanoyl-CoA <=> Butanoyl-CoA + Acetyl-CoA. Acetyl-CoA + Butanoyl-CoA <=> CoA + 3-Oxohexanoyl-CoA (R01177, EC 2.3.1.16). Catalysed by acetyl-CoA acyltransferase: fadA.
(25) Butanoyl-CoA => Crotonoyl-CoA. Butanoyl-CoA + FAD <=> FADH2 + Crotonoyl-CoA (R01175, EC 1.3.3.6). Catalysed by acyl-CoA oxidase: CMM_0813.
(26) Crotonoyl-CoA <=> (S)-3-Hydroxybutanoyl-CoA. Reaction R03026. No gene is listed for this step.
(27) (S)-3-Hydroxybutanoyl-CoA <=> Acetoacetyl-CoA. Reaction R01975. No gene is listed for this step.
(28) Acetoacetyl-CoA <=> Acetyl-CoA. 2 Acetyl-CoA <=> CoA + Acetoacetyl-CoA (R00238, EC 2.3.1.16). Catalysed by acetyl-CoA acyltransferase: fadA.

## Further reactions
* Hexadecanoic acid <=> Palmitoyl-CoA. ATP + Hexadecanoic acid + CoA <=> AMP + Palmitoyl-CoA + Diphosphate (R01280, EC 6.2.1.3). Catalysed by long-chain-fatty-acid---CoA ligase: CMM_0073, CMM_1414, CMM_1418, CMM_1877, fadD (CMM_2418).
* Glutaryl-CoA => Crotonoyl-CoA. Glutaryl-CoA + FAD <=> FADH2 + Crotonoyl-CoA + CO2 (R02487, EC 1.3.8.6). Catalysed by glutaryl-CoA dehydrogenase: gcdH (CMM_1026).
* Primary alcohol <=> Aldehyde. Primary alcohol + NAD+ <=> Aldehyde + NADH + H+ (R00623, EC 1.1.1.1). Catalysed by alcohol dehydrogenase: CMM_2126; alcohol dehydrogenase, propanol-preferring: CMM_1256.
* Aldehyde <=> Fatty acid. Aldehyde + NAD+ + H2O <=> Fatty acid + NADH + H+ (R00631, EC 1.2.1.3). Catalysed by aldehyde dehydrogenase (NAD+): CMM_0269.

The pathway described above: Fatty acid degradation - Clavibacter michiganensis subsp. michiganensis
KEGG pathway cmi00071
Class: Metabolism > Lipid metabolism

## Modules complete in this genome
* beta-Oxidation, acyl-CoA synthesis (M00086)
